Organism: Thamnidium elegans. Proteins placed by automatic annotation (unreviewed entries).

Sub-pathway: D-ribose 5-phosphate from D-ribulose 5-phosphate (non-oxidative stage)
Step 1 of 1: ribose-5-phosphate isomerase (EC 5.3.1.6). Genes: INT48_002749 (A0A8H7SH54)
  aldehydo-D-ribose 5-phosphate = D-ribulose 5-phosphate [RHEA:14657]

Sub-pathway: D-glyceraldehyde 3-phosphate and beta-D-fructose 6-phosphate from D-ribose 5-phosphate and D-xylulose 5-phosphate (non-oxidative stage)
Step 2 of 3: transaldolase (EC 2.2.1.2). Genes: INT48_006163 (A0A8H7SNU1)
  D-sedoheptulose 7-phosphate + D-glyceraldehyde 3-phosphate = D-erythrose 4-phosphate + beta-D-fructose 6-phosphate [RHEA:17053]

Sub-pathway: D-ribulose 5-phosphate from D-glucose 6-phosphate (oxidative stage)
Step 1 of 3: glucose-6-phosphate dehydrogenase (NADP(+)) (EC 1.1.1.49); glucose-6-phosphate dehydrogenase [NAD(P)(+)] (EC 1.1.1.363). Genes: INT48_005857 (A0A8H7SS14), INT48_001743 (A0A8H7VTR6)
  D-glucose 6-phosphate + NADP(+) = 6-phospho-D-glucono-1,5-lactone + NADPH + H(+) [RHEA:15841]
Step 2 of 3: 6-phosphogluconolactonase (EC 3.1.1.31). Genes: INT48_001798 (A0A8H7SYX7)
  6-phospho-D-glucono-1,5-lactone + H2O = 6-phospho-D-gluconate + H(+) [RHEA:12556]
Step 3 of 3: phosphogluconate dehydrogenase (NADP(+)-dependent, decarboxylating) (EC 1.1.1.44). Genes: INT48_008254 (A0A8H7SNI1)
  6-phospho-D-gluconate + NADP(+) = D-ribulose 5-phosphate + CO2 + NADPH [RHEA:10116]

Sub-pathway: D-xylulose 5-phosphate from D-ribulose 5-phosphate (non-oxidative stage)
Step 1 of 1: ribulose-phosphate 3-epimerase (EC 5.1.3.1). Genes: INT48_001682 (A0A8H7SS98)
  D-ribulose 5-phosphate = D-xylulose 5-phosphate [RHEA:13677]

Pathway: pentose phosphate pathway (carbohydrate degradation) in Thamnidium elegans.
